Organism: Pelistega indica. Proteins placed by automatic annotation (unreviewed entries).

Sub-pathway: 5-amino-6-(D-ribitylamino)uracil from GTP
Step 2 of 4: diaminohydroxyphosphoribosylaminopyrimidine deaminase (EC 3.5.4.26); 5-amino-6-(5-phosphoribosylamino)uracil reductase (EC 1.1.1.193). Genes: ribD (V757_12380, V8FSD7)
  2,5-diamino-6-hydroxy-4-(5-phosphoribosylamino)-pyrimidine + H2O + H(+) = 5-amino-6-(5-phospho-D-ribosylamino)uracil + NH4(+) [RHEA:21868]
  5-amino-6-(5-phospho-D-ribitylamino)uracil + NADP(+) = 5-amino-6-(5-phospho-D-ribosylamino)uracil + NADPH + H(+) [RHEA:17845]

Sub-pathway: riboflavin from 2-hydroxy-3-oxobutyl phosphate and 5-amino-6-(D-ribitylamino)uracil
Step 1 of 2: 6,7-dimethyl-8-ribityllumazine synthase (EC 2.5.1.78). Genes: ribH (V757_04515, V8G9J3)
  (2S)-2-hydroxy-3-oxobutyl phosphate + 5-amino-6-(D-ribitylamino)uracil = 6,7-dimethyl-8-(1-D-ribityl)lumazine + phosphate + 2 H2O + H(+) [RHEA:26152]

Pathway: riboflavin biosynthesis (cofactor biosynthesis) in Pelistega indica.
